Thiamine diphosphate biosynthesis in Zopfia rhizophila CBS 207.26

Class: Cofactor biosynthesis. Proteins placed by automatic annotation (unreviewed entries).

Sub-pathway: thiamine diphosphate from thiamine
Step 1 of 1: thiamine diphosphokinase (EC 2.7.6.2). Genes: K469DRAFT_619867 (A0A6A6EQG1)
  thiamine + ATP = thiamine diphosphate + AMP + H(+) [RHEA:11576]

Sub-pathway: thiamine phosphate from 4-amino-2-methyl-5-diphosphomethylpyrimidine and 4-methyl-5-(2-phosphoethyl)-thiazole
Step 1 of 1: thiamine phosphate synthase (EC 2.5.1.3); hydroxyethylthiazole kinase (EC 2.7.1.50). Genes: K469DRAFT_720582 (A0A6A6EKG6)
  4-methyl-5-(2-phosphooxyethyl)-thiazole + 4-amino-2-methyl-5-(diphosphooxymethyl)pyrimidine + H(+) = thiamine phosphate + diphosphate [RHEA:22328]
  2-[(2R,5Z)-2-carboxy-4-methylthiazol-5(2H)-ylidene]ethyl phosphate + 4-amino-2-methyl-5-(diphosphooxymethyl)pyrimidine + 2 H(+) = thiamine phosphate + CO2 + diphosphate [RHEA:47844]
  2-(2-carboxy-4-methylthiazol-5-yl)ethyl phosphate + 4-amino-2-methyl-5-(diphosphooxymethyl)pyrimidine + 2 H(+) = thiamine phosphate + CO2 + diphosphate [RHEA:47848]
  5-(2-hydroxyethyl)-4-methylthiazole + ATP = 4-methyl-5-(2-phosphooxyethyl)-thiazole + ADP + H(+) [RHEA:24212]
